L-tryptophan degradation via kynurenine pathway in Enhydra lutris kenyoni

Class: Amino-acid degradation. Proteins placed by automatic annotation (unreviewed entries).

Sub-pathway: L-kynurenine from L-tryptophan
Step 1 of 2: tryptophan 2,3-dioxygenase (EC 1.13.11.11). Genes: LOC111155230 (A0A2Y9KD54)
  L-tryptophan + O2 = N-formyl-L-kynurenine [RHEA:24536]
Step 2 of 2: arylformamidase (EC 3.5.1.9). Genes: LOC111160374 (A0A2Y9LCE4)
  N-formyl-L-kynurenine + H2O = L-kynurenine + formate + H(+) [RHEA:13009]
